MapMan bin: Protein biosynthesis > ribosome biogenesis > small ribosomal subunit (SSU) > SSU proteome > component RPS28
Species: Gossypium hirsutum
Database: MapMan bin assignment (PLAZA 5.0)
Identifier: 17.1.3.1.30
Parent bin: Protein biosynthesis > ribosome biogenesis > small ribosomal subunit (SSU) > SSU proteome

Genes assigned to this bin (6):
- Gohir.A01G136300
- Gohir.A02G004700
- Gohir.A09G131100
- Gohir.D01G123400
- Gohir.D02G005000
- Gohir.D09G127000
